Riboflavin biosynthesis in Kushneria marisflavi

Class: Cofactor biosynthesis. Proteins placed by automatic annotation (unreviewed entries).

Sub-pathway: 2-hydroxy-3-oxobutyl phosphate from D-ribulose 5-phosphate
Step 1 of 1: 3,4-dihydroxy-2-butanone-4-phosphate synthase (EC 4.1.99.12). Genes: ribB (B9H00_05780, A0A240UM87), ribB (B9H00_13610, A0A240UR51)
  D-ribulose 5-phosphate = (2S)-2-hydroxy-3-oxobutyl phosphate + formate + H(+) [RHEA:18457]

Sub-pathway: 5-amino-6-(D-ribitylamino)uracil from GTP
Step 1 of 4: GTP cyclohydrolase II (EC 3.5.4.25). Genes: ribA (B9H00_07805, A0A240UPM1)
  GTP + 4 H2O = 2,5-diamino-6-hydroxy-4-(5-phosphoribosylamino)-pyrimidine + formate + 2 phosphate + 3 H(+) [RHEA:23704]

Sub-pathway: riboflavin from 2-hydroxy-3-oxobutyl phosphate and 5-amino-6-(D-ribitylamino)uracil
Step 1 of 2: 6,7-dimethyl-8-ribityllumazine synthase (EC 2.5.1.78). Genes: ribH (B9H00_13615, A0A240US78)
  (2S)-2-hydroxy-3-oxobutyl phosphate + 5-amino-6-(D-ribitylamino)uracil = 6,7-dimethyl-8-(1-D-ribityl)lumazine + phosphate + 2 H2O + H(+) [RHEA:26152]

Not placed at a step:
Other members. Genes: B9H00_13605 (A0A240USA4)
